Galactose metabolism in Corynebacterium poyangense

Class: Carbohydrate metabolism. Proteins placed by automatic annotation (unreviewed entries).

Member: UDP-glucose--hexose-1-phosphate uridylyltransferase (EC 2.7.7.12). Genes: galT (GP475_07085, A0A7H0SPE9)
  alpha-D-galactose 1-phosphate + UDP-alpha-D-glucose = alpha-D-glucose 1-phosphate + UDP-alpha-D-galactose [RHEA:13989]
Member: UDP-glucose 4-epimerase (EC 5.1.3.2). Genes: galE (GP475_06745, A0A7H0SP92), galE (GP475_11830, A0A7H0SRS1)
  UDP-alpha-D-glucose = UDP-alpha-D-galactose [RHEA:22168]
